Pathway: Glycolysis / Gluconeogenesis - Mycobacterium pseudoshottsii
KEGG pathway mpse00010
Organism: Mycobacterium pseudoshottsii (Prokaryotes > Bacteria > Actinomycetota > Mycobacterium)
The steps and any description are KEGG's general ones. This genome's genes are matched to them by orthology.
Class: Metabolism > Carbohydrate metabolism

[Glycolysis (Embden-Meyerhof pathway), glucose => pyruvate (module M00001, complete in this genome)]
1) alpha-D-Glucose => alpha-D-Glucose 6-phosphate. ATP + alpha-D-Glucose <=> ADP + alpha-D-Glucose 6-phosphate (R01786, EC 2.7.1.2). Catalysed by glucokinase: MPSD_11190. Alternatively: Polyphosphate + alpha-D-Glucose <=> Polyphosphate + alpha-D-Glucose 6-phosphate (R02189, EC 2.7.1.63). Catalysed by polyphosphate glucokinase: ppgK (MPSD_20340).
2) alpha-D-Glucose 6-phosphate <=> D-Fructose 6-phosphate (R13199, EC 5.3.1.9). Catalysed by glucose-6-phosphate isomerase: pgi (MPSD_47110).
3) D-Fructose 6-phosphate => D-Fructose 1,6-bisphosphate. ATP + D-Fructose 6-phosphate <=> ADP + D-Fructose 1,6-bisphosphate (R00756, EC 2.7.1.11). Catalysed by 6-phosphofructokinase 2: pfkB (MPSD_35570); ATP-dependent phosphofructokinase / diphosphate-dependent phosphofructokinase: MPSD_34870, pfkA (MPSD_41370).
4) D-Fructose 1,6-bisphosphate <=> Glycerone phosphate + D-Glyceraldehyde 3-phosphate (R01068, EC 4.1.2.13). Catalysed by fructose-bisphosphate aldolase, class II: fba (MPSD_07800).
5) Glycerone phosphate <=> D-Glyceraldehyde 3-phosphate. D-Glyceraldehyde 3-phosphate <=> Glycerone phosphate (R01015, EC 5.3.1.1). Catalysed by triosephosphate isomerase (TIM): tpiA (MPSD_22700).
6) D-Glyceraldehyde 3-phosphate <=> 3-Phospho-D-glyceroyl phosphate. D-Glyceraldehyde 3-phosphate + Orthophosphate + NAD+ <=> 3-Phospho-D-glyceroyl phosphate + NADH + H+ (R01061, EC 1.2.1.12). Catalysed by glyceraldehyde 3-phosphate dehydrogenase (phosphorylating): gap (MPSD_22680).
7) 3-Phospho-D-glyceroyl phosphate <=> 3-Phospho-D-glycerate. ATP + 3-Phospho-D-glycerate <=> ADP + 3-Phospho-D-glyceroyl phosphate (R01512, EC 2.7.2.3). Catalysed by phosphoglycerate kinase: pgk (MPSD_22690).
8) 3-Phospho-D-glycerate <=> 2-Phospho-D-glycerate. 2-Phospho-D-glycerate <=> 3-Phospho-D-glycerate (R01518, EC 5.4.2.11). Catalysed by 2,3-bisphosphoglycerate-dependent phosphoglycerate mutase: gpmA (MPSD_09400).
9) 2-Phospho-D-glycerate <=> Phosphoenolpyruvate. 2-Phospho-D-glycerate <=> Phosphoenolpyruvate + H2O (R00658, EC 4.2.1.11). Catalysed by enolase 1/2/3: eno (MPSD_46090).
10) Phosphoenolpyruvate => Pyruvate. ATP + Pyruvate <=> ADP + Phosphoenolpyruvate (R00200, EC 2.7.1.40). Catalysed by pyruvate kinase: pyk (MPSD_24590).

[Gluconeogenesis, oxaloacetate => fructose-6P (module M00003, complete in this genome)]
1) Oxaloacetate => Phosphoenolpyruvate. GTP + Oxaloacetate <=> GDP + Phosphoenolpyruvate + CO2 (R00431, EC 4.1.1.32). Catalysed by phosphoenolpyruvate carboxykinase (GTP): pckG (MPSD_05570). Alternatively: ITP + Oxaloacetate <=> IDP + Phosphoenolpyruvate + CO2 (R00726, EC 4.1.1.32). Catalysed by phosphoenolpyruvate carboxykinase (GTP): pckG.
2) Phosphoenolpyruvate <=> 2-Phospho-D-glycerate. Reaction R00658 (eno), as in step 9 of module M00001.
3) 2-Phospho-D-glycerate <=> 3-Phospho-D-glycerate. Reaction R01518 (gpmA), as in step 8 of module M00001.
4) 3-Phospho-D-glycerate <=> 3-Phospho-D-glyceroyl phosphate. Reaction R01512 (pgk), as in step 7 of module M00001.
5) 3-Phospho-D-glyceroyl phosphate <=> D-Glyceraldehyde 3-phosphate. Reaction R01061 (gap), as in step 6 of module M00001.
6) D-Glyceraldehyde 3-phosphate <=> Glycerone phosphate. Reaction R01015 (tpiA), as in step 5 of module M00001.
7) Glycerone phosphate + D-Glyceraldehyde 3-phosphate <=> D-Fructose 1,6-bisphosphate. Reaction R01068 (fba), as in step 4 of module M00001.
8) D-Fructose 1,6-bisphosphate => D-Fructose 6-phosphate. D-Fructose 1,6-bisphosphate + H2O <=> D-Fructose 6-phosphate + Orthophosphate (R00762, EC 3.1.3.11). Catalysed by fructose-1,6-bisphosphatase II: glpX (MPSD_45080).

[Pyruvate oxidation, pyruvate => acetyl-CoA (module M00307, complete in this genome)]
1) Pyruvate + Thiamin diphosphate => 2-(alpha-Hydroxyethyl)thiamine diphosphate. Pyruvate + Thiamin diphosphate <=> 2-(alpha-Hydroxyethyl)thiamine diphosphate + CO2 (R00014, EC 1.2.4.1). Catalysed by pyruvate dehydrogenase E1 component subunit alpha: pdhA (MPSD_35650); pyruvate dehydrogenase E1 component: aceE (MPSD_34110), MPSD_40060.
2) 2-(alpha-Hydroxyethyl)thiamine diphosphate + Enzyme N6-(lipoyl)lysine <=> [Dihydrolipoyllysine-residue acetyltransferase] S-acetyldihydrolipoyllysine + Thiamin diphosphate (R03270, EC 1.2.4.1). Catalysed by pyruvate dehydrogenase E1 component subunit alpha: pdhA; pyruvate dehydrogenase E1 component: aceE, MPSD_40060.
3) [Dihydrolipoyllysine-residue acetyltransferase] S-acetyldihydrolipoyllysine <=> Acetyl-CoA + Enzyme N6-(dihydrolipoyl)lysine. Acetyl-CoA + Enzyme N6-(dihydrolipoyl)lysine <=> CoA + [Dihydrolipoyllysine-residue acetyltransferase] S-acetyldihydrolipoyllysine (R02569, EC 2.3.1.12). Catalysed by pyruvate dehydrogenase E2 component (dihydrolipoyllysine-residue acetyltransferase): MPSD_33430, pdhC (MPSD_35670).
  Alternative to steps 1-3: Pyruvate => Acetyl-CoA. Pyruvate + CoA + NAD+ <=> Acetyl-CoA + CO2 + NADH + H+ (R00209, EC 1.2.1.104). Catalysed by pyruvate dehydrogenase E1 component subunit alpha: pdhA; pyruvate dehydrogenase E1 component: aceE, MPSD_40060; dihydrolipoyl dehydrogenase: lpdC (MPSD_09090); pyruvate dehydrogenase E2 component (dihydrolipoyllysine-residue acetyltransferase): MPSD_33430, pdhC. Alternatively: 2 Reduced ferredoxin + Acetyl-CoA + CO2 + 2 H+ <=> 2 Oxidized ferredoxin + Pyruvate + CoA (R01196, EC 1.2.7.1, 1.2.7.11). Catalysed by 2-oxoglutarate/2-oxoacid ferredoxin oxidoreductase subunit alpha: korA (MPSD_38590); 2-oxoglutarate/2-oxoacid ferredoxin oxidoreductase subunit beta: MPSD_38580; pyruvate-ferredoxin/flavodoxin oxidoreductase: nifJ-1 (MPSD_34840). Alternatively: Pyruvate + CoA + Oxidized flavodoxin <=> Acetyl-CoA + CO2 + Reduced flavodoxin (R10866, EC 1.2.8.1). Catalysed by pyruvate-ferredoxin/flavodoxin oxidoreductase: nifJ-1.
4) Enzyme N6-(dihydrolipoyl)lysine <=> Enzyme N6-(lipoyl)lysine. Enzyme N6-(dihydrolipoyl)lysine + NAD+ <=> Enzyme N6-(lipoyl)lysine + NADH + H+ (R07618, EC 1.8.1.4). Catalysed by dihydrolipoyl dehydrogenase: lpdC.

[Further reactions]
  beta-D-Glucose => beta-D-Glucose 6-phosphate. ATP + beta-D-Glucose <=> ADP + beta-D-Glucose 6-phosphate (R01600, EC 2.7.1.2). Catalysed by glucokinase: MPSD_11190.
  beta-D-Glucose => beta-D-Glucose 6-phosphate. Polyphosphate + beta-D-Glucose <=> Polyphosphate + beta-D-Glucose 6-phosphate (R02187, EC 2.7.1.63). Catalysed by polyphosphate glucokinase: ppgK.
  alpha-D-Glucose 6-phosphate <=> beta-D-Glucose 6-phosphate (R02739, EC 5.3.1.9). Catalysed by glucose-6-phosphate isomerase: pgi.
  alpha-D-Glucose 6-phosphate <=> beta-D-Fructose 6-phosphate (R02740, EC 5.3.1.9). Catalysed by glucose-6-phosphate isomerase: pgi.
  D-Fructose 6-phosphate <=> D-Fructose 1,6-bisphosphate. Diphosphate + D-Fructose 6-phosphate <=> Orthophosphate + D-Fructose 1,6-bisphosphate (R00764, EC 2.7.1.90). Catalysed by ATP-dependent phosphofructokinase / diphosphate-dependent phosphofructokinase: MPSD_34870, pfkA.
  Pyruvate <=> Phosphoenolpyruvate. ATP + Pyruvate + H2O <=> AMP + Phosphoenolpyruvate + Orthophosphate (R00199, EC 2.7.9.2). Catalysed by pyruvate, water dikinase: MPSD_34860.
  Pyruvate <=> Phosphoenolpyruvate. ATP + Pyruvate + Orthophosphate <=> AMP + Phosphoenolpyruvate + Diphosphate (R00206, EC 2.7.9.1). Catalysed by pyruvate, orthophosphate dikinase: ppdK (MPSD_44710).
  Acetate => Acetyl-CoA. ATP + Acetate + CoA <=> AMP + Diphosphate + Acetyl-CoA (R00235, EC 6.2.1.1). Catalysed by acetyl-CoA synthetase: acsA (MPSD_03170), MPSD_35640.
  Acetaldehyde <=> Acetate. Acetaldehyde + NAD+ + H2O <=> Acetate + NADH + H+ (R00710, EC 1.2.1.3). Catalysed by aldehyde dehydrogenase (NAD+): MPSD_29680.
  Acetaldehyde <=> Acetate. Acetaldehyde + NADP+ + H2O <=> Acetate + NADPH + H+ (R00711, EC 1.2.1.-). Catalysed by aldehyde dehydrogenase: MPSD_09040, MPSD_51010.
  Ethanol <=> Acetaldehyde. Ethanol + NADP+ <=> Acetaldehyde + NADPH + H+ (R00746, EC 1.1.1.2). Catalysed by alcohol dehydrogenase (NADP+): adhC (MPSD_41920).
  Ethanol <=> Acetaldehyde. Ethanol + NAD+ <=> Acetaldehyde + NADH + H+ (R00754, EC 1.1.1.1). Catalysed by S-(hydroxymethyl)glutathione dehydrogenase / alcohol dehydrogenase: adhB (MPSD_51260); alcohol dehydrogenase, propanol-preferring: adhA (MPSD_28150), MPSD_51000.
  D-Glucose 1-phosphate <=> alpha-D-Glucose 6-phosphate (R00959, EC 5.4.2.2). Catalysed by phosphoglucomutase: pgmA (MPSD_42550).

[Modules complete in this genome]
  Glycolysis, core module involving three-carbon compounds (M00002)
  Gluconeogenesis, oxaloacetate => fructose-6P (M00003)
  Glycolysis (Embden-Meyerhof pathway), glucose => pyruvate (M00001)
  Pyruvate oxidation, pyruvate => acetyl-CoA (M00307)
